Organism: Homo sapiens

Components:
- CYS1 (Cystin-1, UniProt Q717R9)
- DPP9 (Dipeptidyl peptidase 9, UniProt Q86TI2)
- ANKRD10 (Ankyrin repeat domain-containing protein 10, UniProt Q9NXR5)

hu.MAP: huMAP3_08388.1
Evidence: machine learning method evidence used in automatic assertion (ECO:0008004)

Complex: Predicted complex ANKRD10-CYS1-DPP9
Complex Portal accession: CPX-13464